Organism: Lactuca sativa
Source: MapMan bin assignment (PLAZA 5.0)

Genes assigned to this bin (2):
- Lsat_1_v5_gn_4_131640
- Lsat_1_v5_gn_7_88960

MapMan bin: DNA damage response > nucleotide excision repair (NER) > transcription-coupled nucleotide excision repair (TC-NER) > DNA repair protein (CSA)
Identifier: 14.6.2.1
Parent bin: DNA damage response > nucleotide excision repair (NER) > transcription-coupled nucleotide excision repair (TC-NER)
